Organism: Catellatospora bangladeshensis. Proteins placed by automatic annotation (unreviewed entries).

Member: cytochrome-c oxidase (EC 7.1.1.9). Genes: coxA (Cba03nite_61010, A0A8J3JH34)
  4 Fe(II)-[cytochrome c] + O2 + 8 H(+)(in) = 4 Fe(III)-[cytochrome c] + 2 H2O + 4 H(+)(out) [RHEA:11436]

Pathway: oxidative phosphorylation (energy metabolism) in Catellatospora bangladeshensis.
